Aromatic amino acid biosynthesis in Barrientosiimonas endolithica NBRC 110608

Genome GCF_030296655.1 (Actinomycetota); 10 of 23 orthologous groups present.

- AroG2, 3-deoxy-D-arabino-heptulosonate 7-phosphate (DAHP) synthase (COG3200; EC 2.5.1.54): QUE40_RS06830 (WP_142007438.1, 452 aa)
- AroB, 3-dehydroquinate synthetase (COG0337; EC 4.2.3.4): QUE40_RS09340 (WP_289230785.1, 380 aa)
- AroQ, 3-dehydroquinate dehydratase (COG0757; EC 4.2.1.10): QUE40_RS00185 (WP_289231947.1, 144 aa)
- AroE, Shikimate 5-dehydrogenase (COG0169; EC 1.1.1.25): QUE40_RS09355 (WP_289230786.1, 281 aa)
- AroK, Shikimate kinase (COG0703; EC 2.7.1.71): QUE40_RS09345 (WP_142005409.1, 179 aa)
- AroC, Chorismate synthase (COG0082; EC 4.2.3.5): QUE40_RS09350 (WP_142005410.1, 405 aa)
- PheA, Chorismate mutase (COG1605; EC 5.4.99.5): QUE40_RS15575 (WP_289231522.1, 108 aa)
- TrpE, Anthranilate/para-aminobenzoate synthases component I (COG0147): QUE40_RS08400 (WP_289232868.1, 360 aa)
- PabA, Anthranilate/para-aminobenzoate synthase component II (glutamine amidotransferase) (COG0512): QUE40_RS17510 (WP_142007180.1, 207 aa)
- TrpA, Tryptophan synthase alpha chain (COG0159; EC 4.2.1.20): QUE40_RS09075 (WP_289232944.1, 267 aa)
Not found in this genome: AroGA (COG2876), AroG1 (COG0722), AroD (COG0710), AroK2 (COG1685), AroA (COG0128), AroH (COG4401), PheA2 (COG0077), TyrA (COG0287), TrpD (COG0547), TrpF (COG0135), TrpC (COG0134), TrpB (COG0133), TrpB2 (COG1350)
